Secondary metabolism > terpenoids > methylerythritol phosphate (MEP) pathway > 4-diphosphocytidyl-2-C-methyl-D-erythritol synthase
Triticum aestivum, MapMan bin assignment (PLAZA 5.0)

Identifier: 9.1.2.4
Parent bin: Secondary metabolism > terpenoids > methylerythritol phosphate (MEP) pathway

Genes assigned to this bin (3):
- LOC123071780 (2-C-methyl-D-erythritol 4-phosphate cytidylyltransferase, chloroplastic)
- LOC123062915 (2-C-methyl-D-erythritol 4-phosphate cytidylyltransferase, chloroplastic)
- LOC123080105 (2-C-methyl-D-erythritol 4-phosphate cytidylyltransferase, chloroplastic)
